L-leucine biosynthesis in Roseibium album

Class: Amino-acid biosynthesis. Proteins placed by automatic annotation (unreviewed entries).

Sub-pathway: L-leucine from 3-methyl-2-oxobutanoate
Step 1 of 4: 2-isopropylmalate synthase (EC 2.3.3.13). Genes: leuA_2 (LA5096_04799, A0A0M7ANL8)
  3-methyl-2-oxobutanoate + acetyl-CoA + H2O = (2S)-2-isopropylmalate + CoA + H(+) [RHEA:21524]
Step 2 of 4: 3-isopropylmalate dehydratase (EC 4.2.1.33). Genes: leuC_1 (LA5096_01315, A0A0M6ZAW3), leuD_1 (LA5096_01283, A0A0M7ABT6), leuC_2 (LA5096_05988, A0A0M7AXE0), leuD_2 (LA5096_05987, A0A0M7B040)
  (2R,3S)-3-isopropylmalate = (2S)-2-isopropylmalate [RHEA:32287]
Step 3 of 4: 3-isopropylmalate dehydrogenase (EC 1.1.1.85). Genes: leuB_1 (LA5096_00836, A0A0M7A8Q3)
  (2R,3S)-3-isopropylmalate + NAD(+) = 4-methyl-2-oxopentanoate + CO2 + NADH [RHEA:32271]
Step 4 of 4: branched-chain-amino-acid transaminase (EC 2.6.1.42). Genes: ilvE_4 (LA5096_05166, A0A0M7ATU4)
  L-valine + 2-oxoglutarate = 3-methyl-2-oxobutanoate + L-glutamate [RHEA:24813]
  L-isoleucine + 2-oxoglutarate = (S)-3-methyl-2-oxopentanoate + L-glutamate [RHEA:24801]
  L-leucine + 2-oxoglutarate = 4-methyl-2-oxopentanoate + L-glutamate [RHEA:18321]
